Ubiquinone biosynthesis in Geococcyx californianus

Class: Cofactor biosynthesis. Proteins placed by automatic annotation (unreviewed entries).

Member: 4-hydroxybenzoate polyprenyltransferase (EC 2.5.1.39). Genes: Ubiad1 (GEOCAL_R04569, A0A7K4JH86)
  all-trans-decaprenyl diphosphate + 4-hydroxybenzoate = 4-hydroxy-3-(all-trans-decaprenyl)benzoate + diphosphate [RHEA:44564]
  menadiol + (2E,6E,10E)-geranylgeranyl diphosphate = menaquinol-4 + diphosphate [RHEA:74083]
Other members. Genes: Coq8a (GEOCAL_R03483, A0A7K4J3N6), Coq9 (GEOCAL_R02977, A0A7K4JL91)
